Protein biosynthesis > ribosome biogenesis > large ribosomal subunit (LSU) > LSU processome > 60S ribosomal subunit cytoplasmic maturation > maturation factor (Sdo1)
Lonicera japonica, MapMan bin assignment (PLAZA 5.0)

Identifier: 17.1.2.2.3.5
Parent bin: Protein biosynthesis > ribosome biogenesis > large ribosomal subunit (LSU) > LSU processome > 60S ribosomal subunit cytoplasmic maturation

Genes assigned to this bin (1):
- Lj4A690T47
